Glycosylphosphatidylinositol-anchor biosynthesis in Perca fluviatilis

Class: Glycolipid biosynthesis. Proteins placed by automatic annotation (unreviewed entries).

Member: phosphatidylinositol N-acetylglucosaminyltransferase (EC 2.4.1.198). Genes: PFLUV_G00146340 (A0A6A5EK81)
  a 1,2-diacyl-sn-glycero-3-phospho-(1D-myo-inositol) + UDP-N-acetyl-alpha-D-glucosamine = a 6-(N-acetyl-alpha-D-glucosaminyl)-1-(1,2-diacyl-sn-glycero-3-phospho)-1D-myo-inositol + UDP + H(+) [RHEA:14789]
Other members. Genes: PFLUV_G00241800 (A0A6A5DPX5), PFLUV_G00253780 (A0A6A5E1H7), PFLUV_G00254760 (A0A6A5E1N9), PFLUV_G00199580 (A0A6A5E4I8), PFLUV_G00117280 (A0A6A5E5W0), PFLUV_G00211720 (A0A6A5EDQ0), PFLUV_G00191900 (A0A6A5EI37), PFLUV_G00194770 (A0A6A5EIT9), PFLUV_G00244250 (A0A6A5EJ21), PFLUV_G00114700 (A0A6A5EVK2), PFLUV_G00133130 (A0A6A5EYV5), PFLUV_G00114460 (A0A6A5FD22), PFLUV_G00082720 (A0A6A5FDL1), PFLUV_G00049470 (A0A6A5FIV9)
